MapMan bin: RNA processing > RNA modification > rRNA/tRNA methylation > TRM1 tRNA guanosine-methyltransferase
Species: Arabidopsis thaliana
Database: MapMan bin assignment (Mercator4 X4, Ensembl Plants 39)
Identifier: 16.7.7.14
Parent bin: RNA processing > RNA modification > rRNA/tRNA methylation

Genes assigned to this bin (1):
- AT5G15810 (tRNA (guanine(26)-N(2))-dimethyltransferase)
